Organism: Ardenticatena maritima. Proteins placed by automatic annotation (unreviewed entries).

Member: beta-ketoacyl-[acyl-carrier-protein] synthase III (EC 2.3.1.180); branched-chain beta-ketoacyl-[acyl-carrier-protein] synthase (EC 2.3.1.300). Genes: fabH (ARMA_1106, A0A0M8K6B2)
  malonyl-[ACP] + acetyl-CoA + H(+) = 3-oxobutanoyl-[ACP] + CO2 + CoA [RHEA:12080]
  2-methylpropanoyl-CoA + malonyl-[ACP] + H(+) = 4-methyl-3-oxopentanoyl-[ACP] + CO2 + CoA [RHEA:42268]
  3-methylbutanoyl-CoA + malonyl-[ACP] + H(+) = 5-methyl-3-oxohexanoyl-[ACP] + CO2 + CoA [RHEA:42272]
  (2S)-2-methylbutanoyl-CoA + malonyl-[ACP] + H(+) = (4S)-4-methyl-3-oxohexanoyl-[ACP] + CO2 + CoA [RHEA:42276]
Member: 3-oxoacyl-[acyl-carrier-protein] reductase (EC 1.1.1.100). Genes: fabG (ARMA_2082, A0A0M8KAA3)
  a (3R)-hydroxyacyl-[ACP] + NADP(+) = a 3-oxoacyl-[ACP] + NADPH + H(+) [RHEA:17397]
Member: beta-ketoacyl-[acyl-carrier-protein] synthase I (EC 2.3.1.41); beta-ketoacyl-[acyl-carrier-protein] synthase II (EC 2.3.1.179). Genes: fabF (ARMA_0402, A0A0M8K7D0), fabF (ARMA_1612, A0A0M8K9G2), fabF (ARMA_2215, A0A0M8KA14), fabF (ARMA_1107, A0A0N0RFG4)
  a fatty acyl-[ACP] + malonyl-[ACP] + H(+) = a 3-oxoacyl-[ACP] + holo-[ACP] + CO2 [RHEA:22836]
  (9Z)-hexadecenoyl-[ACP] + malonyl-[ACP] + H(+) = 3-oxo-(11Z)-octadecenoyl-[ACP] + holo-[ACP] + CO2 [RHEA:55040]
Other members. Genes: acpP (ARMA_1154, A0A0M8K825)

Pathway: fatty acid biosynthesis (lipid metabolism) in Ardenticatena maritima.
